UMP biosynthesis via de novo pathway in Gluconobacter wancherniae NBRC 103581

Class: Pyrimidine metabolism. Proteins placed by automatic annotation (unreviewed entries).

Sub-pathway: (S)-dihydroorotate from bicarbonate
Step 1 of 3: carbamoyl-phosphate synthase (glutamine-hydrolyzing) (EC 6.3.5.5); glutaminase (EC 3.5.1.2). Genes: carA (GWA01_20530, A0A511B3P0)
  hydrogencarbonate + L-glutamine + 2 ATP + H2O = carbamoyl phosphate + L-glutamate + 2 ADP + phosphate + 2 H(+) [RHEA:18633]
  L-glutamine + H2O = L-glutamate + NH4(+) [RHEA:15889]
Step 1 of 3: carbamoyl-phosphate synthase (glutamine-hydrolyzing) (EC 6.3.5.5); carbamoyl-phosphate synthase (ammonia) (EC 6.3.4.16). Genes: carB (GWA01_20520, A0A511B3D1)
  hydrogencarbonate + L-glutamine + 2 ATP + H2O = carbamoyl phosphate + L-glutamate + 2 ADP + phosphate + 2 H(+) [RHEA:18633]
  hydrogencarbonate + NH4(+) + 2 ATP = carbamoyl phosphate + 2 ADP + phosphate + 2 H(+) [RHEA:18029]
Step 2 of 3: aspartate carbamoyltransferase (EC 2.1.3.2). Genes: pyrB (GWA01_15680, A0A511B029)
  carbamoyl phosphate + L-aspartate = N-carbamoyl-L-aspartate + phosphate + H(+) [RHEA:20013]

Sub-pathway: orotate from (S)-dihydroorotate (quinone route)
Step 1 of 1: dihydroorotate dehydrogenase (quinone) (EC 1.3.5.2). Genes: pyrD (GWA01_01790, A0A511AW19)
  (S)-dihydroorotate + a quinone = orotate + a quinol [RHEA:30187]

Sub-pathway: UMP from orotate
Step 1 of 2: orotate phosphoribosyltransferase (EC 2.4.2.10). Genes: pyrE (GWA01_06290, A0A511AXC8)
  orotidine 5'-phosphate + diphosphate = orotate + 5-phospho-alpha-D-ribose 1-diphosphate [RHEA:10380]
Step 2 of 2: orotidine-5'-phosphate decarboxylase (EC 4.1.1.23). Genes: pyrF (GWA01_09720, A0A511B055)
  orotidine 5'-phosphate + H(+) = UMP + CO2 [RHEA:11596]
